# Rsa1.0_00166.1_g00023.1 targets

Organism: Raphanus sativus
Source: PlantRegMap
Method: promoter motif matches that lie in conserved elements or pass the FunTFBS conservation filter

Targets with a functional binding site (FunTFBS) (6):
Rsa1.0_00148.1_g00016.1, Rsa1.0_00355.1_g00006.1, Rsa1.0_01596.1_g00005.1, Rsa1.0_01984.1_g00002.1, Rsa1.0_04128.1_g00004.1, Rsa1.0_05751.1_g00002.1

Targets with a motif in a conserved element (92):
Rsa1.0_00131.1_g00029.1, Rsa1.0_01731.1_g00003.1, Rsa1.0_00556.1_g00011.1, Rsa1.0_01730.1_g00005.1, Rsa1.0_00385.1_g00017.1, Rsa1.0_00019.1_g00073.1, Rsa1.0_01947.1_g00001.1, Rsa1.0_00503.1_g00006.1, Rsa1.0_00310.1_g00002.1, Rsa1.0_02663.1_g00001.1, Rsa1.0_01978.1_g00002.1, Rsa1.0_00188.1_g00016.1, Rsa1.0_00468.1_g00002.1, Rsa1.0_00092.1_g00060.1, Rsa1.0_00468.1_g00001.1, Rsa1.0_01058.1_g00007.1, Rsa1.0_02147.1_g00005.1, Rsa1.0_04344.1_g00001.1, Rsa1.0_04357.1_g00001.1, Rsa1.0_05643.1_g00004.1, Rsa1.0_00343.1_g00014.1, Rsa1.0_01355.1_g00015.1, Rsa1.0_03908.1_g00001.1, Rsa1.0_01526.1_g00006.1, Rsa1.0_01058.1_g00006.1,
Rsa1.0_00867.1_g00003.1, Rsa1.0_00019.1_g00050.1, Rsa1.0_03246.1_g00005.1, Rsa1.0_06360.1_g00002.1, Rsa1.0_01460.1_g00008.1, Rsa1.0_01796.1_g00002.1, Rsa1.0_03972.1_g00004.1, Rsa1.0_00486.1_g00013.1, Rsa1.0_00496.1_g00009.1, Rsa1.0_00088.1_g00002.1, Rsa1.0_00251.1_g00024.1, Rsa1.0_00638.1_g00008.1, Rsa1.0_04662.1_g00003.1, Rsa1.0_03252.1_g00001.1, Rsa1.0_06259.1_g00001.1, Rsa1.0_00251.1_g00025.1, Rsa1.0_00088.1_g00001.1, Rsa1.0_01157.1_g00001.1, Rsa1.0_00602.1_g00010.1, Rsa1.0_00435.1_g00020.1, Rsa1.0_00019.1_g00049.1, Rsa1.0_00816.1_g00033.1, Rsa1.0_00896.1_g00011.1, Rsa1.0_01273.1_g00009.1, Rsa1.0_00002.1_g00012.1,
Rsa1.0_02254.1_g00005.1, Rsa1.0_00385.1_g00016.1, Rsa1.0_00418.1_g00022.1, Rsa1.0_00220.1_g00022.1, Rsa1.0_00121.1_g00022.1, Rsa1.0_02158.1_g00002.1, Rsa1.0_00163.1_g00003.1, Rsa1.0_04708.1_g00001.1, Rsa1.0_00758.1_g00010.1, Rsa1.0_00093.1_g00025.1, Rsa1.0_00686.1_g00013.1, Rsa1.0_01267.1_g00002.1, Rsa1.0_00867.1_g00004.1, Rsa1.0_00128.1_g00051.1, Rsa1.0_02231.1_g00003.1, Rsa1.0_04410.1_g00001.1, Rsa1.0_05030.1_g00003.1, Rsa1.0_02522.1_g00005.1, Rsa1.0_00657.1_g00012.1, Rsa1.0_03521.1_g00011.1, Rsa1.0_06368.1_g00001.1, Rsa1.0_00725.1_g00006.1, Rsa1.0_00549.1_g00016.1, Rsa1.0_00187.1_g00026.1, Rsa1.0_00121.1_g00023.1,
Rsa1.0_00005.1_g00026.1, Rsa1.0_01247.1_g00004.1, Rsa1.0_00815.1_g00011.1, Rsa1.0_02254.1_g00007.1, Rsa1.0_00066.1_g00014.1, Rsa1.0_02997.1_g00002.1, Rsa1.0_00017.1_g00080.1, Rsa1.0_00141.1_g00005.1, Rsa1.0_02020.1_g00005.1, Rsa1.0_01559.1_g00010.1, Rsa1.0_00418.1_g00024.1, Rsa1.0_00435.1_g00019.1, Rsa1.0_06052.1_g00002.1, Rsa1.0_00019.1_g00074.1, Rsa1.0_03653.1_g00001.1, Rsa1.0_00002.1_g00104.1, Rsa1.0_01174.1_g00003.1
